Menaquinone biosynthesis in Vibrio aquaticus

Class: Quinol/quinone metabolism. Proteins placed by automatic annotation (unreviewed entries).

Sub-pathway: menaquinol from 1,4-dihydroxy-2-naphthoate
Step 1 of 2: 1,4-dihydroxy-2-naphthoate polyprenyltransferase (EC 2.5.1.74). Genes: menA (EJ063_18470, A0A432CRY2)
  an all-trans-polyprenyl diphosphate + 1,4-dihydroxy-2-naphthoate + H(+) = a 2-demethylmenaquinol + CO2 + diphosphate [RHEA:26478]
Step 2 of 2: demethylmenaquinone methyltransferase (EC 2.1.1.163); 2-methoxy-6-polyprenyl-1,4-benzoquinol methylase (EC 2.1.1.201). Genes: ubiE (EJ063_17220, A0A3S0MLQ3)
  a 2-demethylmenaquinol + S-adenosyl-L-methionine = a menaquinol + S-adenosyl-L-homocysteine + H(+) [RHEA:42640]
  a 2-methoxy-6-(all-trans-polyprenyl)benzene-1,4-diol + S-adenosyl-L-methionine = a 5-methoxy-2-methyl-3-(all-trans-polyprenyl)benzene-1,4-diol + S-adenosyl-L-homocysteine + H(+) [RHEA:28286]

Not placed at a step:
Member: o-succinylbenzoate synthase (EC 4.2.1.113). Genes: menC (EJ063_06720, A0A3S0PP72)
  (1R,6R)-6-hydroxy-2-succinyl-cyclohexa-2,4-diene-1-carboxylate = 2-succinylbenzoate + H2O [RHEA:10196]
Member: isochorismate synthase (EC 5.4.4.2). Genes: menF (EJ063_06700, A0A3S0Q287)
  chorismate = isochorismate [RHEA:18985]
Member: 2-succinyl-5-enolpyruvyl-6-hydroxy-3-cyclohexene-1-carboxylic-acid synthase (EC 2.2.1.9). Genes: menD (EJ063_06705, A0A3S0MKK6)
  isochorismate + 2-oxoglutarate + H(+) = 5-enolpyruvoyl-6-hydroxy-2-succinyl-cyclohex-3-ene-1-carboxylate + CO2 [RHEA:25593]
Member: 2-succinyl-6-hydroxy-2,4-cyclohexadiene-1-carboxylate synthase (EC 4.2.99.20). Genes: menH (EJ063_06710, A0A3S0PPP1)
  5-enolpyruvoyl-6-hydroxy-2-succinyl-cyclohex-3-ene-1-carboxylate = (1R,6R)-6-hydroxy-2-succinyl-cyclohexa-2,4-diene-1-carboxylate + pyruvate [RHEA:25597]
Member: 1,4-dihydroxy-2-naphthoyl-CoA synthase (EC 4.1.3.36). Genes: menB (EJ063_06715, A0A432CZF1)
  2-succinylbenzoyl-CoA + H(+) = 1,4-dihydroxy-2-naphthoyl-CoA + H2O [RHEA:26562]
